One subsystem of 16bestgem Pythium ultimum, a genome-scale metabolic model of Globisporangium ultimum: 7 reactions and 49 genes.

1. 2-Phospho-D-glycerate hydro-lyase
   2-phospho-D-glycerate <=> phosphoenolpyruvate + H2O  (cytosol)
   Genes: (PYU1_T009438) or (PYU1_T007070) or (PYU1_T014663) or (PYU1_T009195)

2. ATP:pyruvate O2-phosphotransferase
   H+ + phosphoenolpyruvate + ADP => pyruvate + ATP  (cytosol)
   Genes: (PYU1_T001224 and PYU1_T004393) or (PYU1_T000533) or (PYU1_T012732) or (PYU1_T001224) or (PYU1_T004393) or (PYU1_T000468)

3. D-Glyceraldehyde-3-phosphate:NAD+ oxidoreductase(phosphorylating)
   D-glyceraldehyde 3-phosphate + phosphate + NAD+ <=> H+ + 3-phospho-D-glyceroyl phosphate + NADH  (cytosol)
   Genes: (PYU1_T005830) or (PYU1_T009434) or (PYU1_T011482) or (PYU1_T000855 and PYU1_T000914)

4. ATP:3-phospho-D-glycerate 1-phosphotransferase
   3-phospho-D-glycerate + ATP <=> 3-phospho-D-glyceroyl phosphate + ADP  (cytosol)
   Genes: (PYU1_T012164) or (PYU1_T013381 and PYU1_T004728) or (PYU1_T004844) or (PYU1_T012590) or (PYU1_T013249) or (PYU1_T009133) or (PYU1_T007889) or (PYU1_T004615)

5. D-Glucose-6-phosphate:NADP+ 1-oxoreductase
   D-glucopyranose 6-phosphate + NADP+ => 6-phospho D-glucono-1,5-lactone + NADPH + H+  (cytosol)
   Genes: (PYU1_T012783) or (PYU1_T001316 and PYU1_T001317) or (PYU1_T007342) or (PYU1_T012783 and PYU1_T011471) or (PYU1_T002180)

6. 6-Phospho-D-glucono-1,5-lactone lactonohydrolase
   6-phospho D-glucono-1,5-lactone + H2O => H+ + D-gluconate 6-phosphate  (cytosol)
   Genes: (PYU1_T002180) or (PYU1_T006900) or (PYU1_T009540 and PYU1_T004852 and PYU1_T004851 and PYU1_T011898 and PYU1_T011897 and PYU1_T004690 and PYU1_T004691 and PYU1_T009541) or (PYU1_T012783) or (PYU1_T002100) or (PYU1_T011471)

7. 2-Phospho-D-glycerate 2,3-phosphomutase
   2-phospho-D-glycerate <=> 3-phospho-D-glycerate  (cytosol)
   Genes: (PYU1_T002278) or (PYU1_T005981) or (PYU1_T000531) or (PYU1_T004392) or (PYU1_T004615) or (PYU1_T008589 and PYU1_T008590 and PYU1_T008588 and PYU1_T001051) or (PYU1_T007593) or (PYU1_T012125)

Genes: PYU1_T009438, PYU1_T007070, PYU1_T014663, PYU1_T009195, PYU1_T002180, PYU1_T006900, PYU1_T009540, PYU1_T004852, PYU1_T004851, PYU1_T011898, PYU1_T011897, PYU1_T004690, PYU1_T004691, PYU1_T009541, PYU1_T012783, PYU1_T002100, PYU1_T011471, PYU1_T005830, PYU1_T009434, PYU1_T011482, PYU1_T000855, PYU1_T000914, PYU1_T001316, PYU1_T001317, PYU1_T007342, PYU1_T001224, PYU1_T004393, PYU1_T000533, PYU1_T012732, PYU1_T000468, PYU1_T012164, PYU1_T013381, PYU1_T004728, PYU1_T004844, PYU1_T012590, PYU1_T013249, PYU1_T009133, PYU1_T007889, PYU1_T004615, PYU1_T002278, PYU1_T005981, PYU1_T000531, PYU1_T004392, PYU1_T008589, PYU1_T008590, PYU1_T008588, PYU1_T001051, PYU1_T007593, PYU1_T012125

Subsystem: Entner-Doudoroff pathway I